Pentose and glucuronate interconversions - Bradyrhizobium amphicarpaeae
KEGG pathway brq00040
Organism: Bradyrhizobium amphicarpaeae (Prokaryotes > Bacteria > Alphaproteobacteria > Bradyrhizobium)
Derived from the reference map by orthology, which does not show that the pathway is active here.
Class: Metabolism > Carbohydrate metabolism

[Reactions]
UDP-glucose <=> UDP-glucuronate. UDP-glucose + H2O + 2 NAD+ <=> UDP-glucuronate + 2 NADH + 2 H+ (R00286, EC 1.1.1.22). Catalysed by UDPglucose 6-dehydrogenase: CIT40_29650.
D-Xylulose <=> D-Xylulose 5-phosphate. ATP + D-Xylulose <=> ADP + D-Xylulose 5-phosphate (R01639, EC 2.7.1.17). Catalysed by xylulokinase: xylB (CIT40_29820).
D-Glucose 1-phosphate => UDP-glucose. UTP + D-Glucose 1-phosphate <=> Diphosphate + UDP-glucose (R00289, EC 2.7.7.9). Catalysed by UTP--glucose-1-phosphate uridylyltransferase: CIT40_27590.
D-Fructuronate <=> D-Mannonate. D-Mannonate + NAD+ <=> D-Fructuronate + NADH + H+ (R02454, EC 1.1.1.57). Catalysed by fructuronate reductase: CIT40_25915.
D-Mannonate <=> 2-Dehydro-3-deoxy-D-gluconate. D-Mannonate <=> 2-Dehydro-3-deoxy-D-gluconate + H2O (R05606, EC 4.2.1.8). Catalysed by mannonate dehydratase: uxuA (CIT40_25885).
D-Xylose => D-Xylonolactone. D-Xylose + NAD+ <=> D-Xylonolactone + NADH + H+ (R01429, EC 1.1.1.175). Catalysed by D-xylose 1-dehydrogenase: CIT40_16620.
D-Xylonate <=> 2-Dehydro-3-deoxy-D-xylonate. D-Xylonate <=> 2-Dehydro-3-deoxy-D-xylonate + H2O (R02429, EC 4.2.1.82). Catalysed by xylonate dehydratase: CIT40_12305.
2,5-Dioxopentanoate => 2-Oxoglutarate. 2,5-Dioxopentanoate + NAD+ + H2O <=> 2-Oxoglutarate + NADH + H+ (R11768, EC 1.2.1.-). Catalysed by alpha-ketoglutaric semialdehyde dehydrogenase: CIT40_21345.
D-Xylose <=> D-Xylulose (R01432, EC 5.3.1.5). Catalysed by xylose isomerase: xylA (CIT40_29815).
4-Deoxy-L-threo-hex-4-enopyranuronate <=> 5-Dehydro-4-deoxy-D-glucuronate (R13196, EC 4.2.99.25). Catalysed by unsaturated pyranuronate lyase: CIT40_01735.
2-Dehydro-3-deoxy-D-gluconate <=> (4S)-4,6-Dihydroxy-2,5-dioxohexanoate. 2-Dehydro-3-deoxy-D-gluconate + NAD+ <=> (4S)-4,6-Dihydroxy-2,5-dioxohexanoate + NADH + H+ (R01542, EC 1.1.1.127). Catalysed by 2-dehydro-3-deoxy-D-gluconate 5-dehydrogenase: CIT40_14305.
D-Ribulose 5-phosphate <=> D-Xylulose 5-phosphate (R01529, EC 5.1.3.1). Catalysed by ribulose-phosphate 3-epimerase: rpe (CIT40_07465), rpe (CIT40_20420).
D-Ribulose <=> D-Ribulose 5-phosphate. ATP + D-Ribulose <=> ADP + D-Ribulose 5-phosphate (R01526, EC 2.7.1.47). Catalysed by D-ribulokinase: CIT40_10635.
D-Ribulose 1-phosphate <=> Glycerone phosphate + Glycolaldehyde (R12696, EC 4.1.2.17). Catalysed by L-fuculose-phosphate aldolase: CIT40_23040.

[Compounds on the reference map, across all species]
Pyruvate; 2-Oxoglutarate; UDP-glucose; D-Glucose 1-phosphate; Glycerone phosphate; Glycerol; UDP-glucuronate; D-Xylose; D-Glucuronate; D-Ribulose 5-phosphate; 2-Dehydro-3-deoxy-D-gluconate; D-Arabinose; D-Xylulose 5-phosphate; L-Arabinose; Glycolaldehyde; D-Ribulose; D-Xylulose; L-Xylulose; D-Galacturonate; Xylitol; 2,5-Dioxopentanoate; Pectate; Ribitol; D-Lyxose; D-Xylonate; L-Ribulose; D-Mannonate; L-Arabitol; D-Tagaturonate; 3-Dehydro-L-gulonate; Pectin; CDP-ribitol; L-Gulonate; D-Altronate; D-Fructuronate; D-Ribitol 5-phosphate; L-Ribulose 5-phosphate; L-Lyxose; D-Arabitol; D-Xylonolactone; Digalacturonate; L-Glyceraldehyde; D-Xylono-1,4-lactone; beta-D-Glucuronoside; L-Xylulose 5-phosphate; 2-Dehydro-3-deoxy-D-xylonate; 5-Dehydro-4-deoxy-D-glucuronate; (4S)-4,6-Dihydroxy-2,5-dioxohexanoate; (4R,5S)-4,5,6-Trihydroxy-2,3-dioxohexanoate; D-Glucuronate 1-phosphate; L-Xylonate; L-Lyxonate; 4-(4-Deoxy-alpha-D-gluc-4-enuronosyl)-D-galacturonate; L-Xylulose 1-phosphate; 3-Dehydro-L-gulonate 6-phosphate; L-Galactonate; 2-Dehydro-3-deoxy-L-galactonate; 3,6-Anhydro-alpha-L-galactopyranose; 3,6-Anhydro-L-galactonate; D-Ribulose 1-phosphate; 4-Deoxy-L-threo-hex-4-enopyranuronate

[Related pathways]
Glycolysis / Gluconeogenesis; Citrate cycle (TCA cycle); Pentose phosphate pathway; Galactose metabolism; Ascorbate and aldarate metabolism; Amino sugar and nucleotide sugar metabolism; Glycerolipid metabolism; Inositol phosphate metabolism; Riboflavin metabolism
